Homologous recombination - Leptospira tipperaryensis
KEGG pathway laj03440
Organism: Leptospira tipperaryensis (Prokaryotes > Bacteria > Spirochaetota > Leptospira)
Genes are placed on KEGG's reference pathway by orthology. The organism may not use every step.
Class: Genetic Information Processing > Replication and repair

[Genes]
* A0128_12675: single-stranded-DNA-specific exonuclease RecJ [K07462; EC 3.1.-.-]
* A0128_02815: single-stranded DNA-binding protein [K03111]
* A0128_07675: single-stranded DNA-binding protein [K03111]
* A0128_00015: DNA replication protein RecF [K03629]
* A0128_07715: DNA repair protein RecO [K03584]
* A0128_19240: recombination protein RecR [K06187]
* A0128_09385: DNA recombination/repair protein RecA [K03553]
* A0128_01995: DNA polymerase I [K02335; EC 2.7.7.7]
* A0128_06075: Holliday junction ATP-dependent DNA helicase RuvA [K03550]
* A0128_05105: Holliday junction DNA helicase RuvB [K03551; EC 5.6.2.4]
* A0128_03225: endonuclease [K01159; EC 3.1.21.10]
* A0128_01850: ATP-dependent DNA helicase RecG [K03655; EC 5.6.2.4]
* A0128_03970: exodeoxyribonuclease V subunit beta [K03582; EC 3.1.11.5]
* A0128_03975: exodeoxyribonuclease V subunit gamma [K03583; EC 3.1.11.5]
* A0128_03965: exodeoxyribonuclease V subunit alpha [K03581; EC 3.1.11.5]
* A0128_18245: DNA polymerase III subunit alpha [K02337; EC 2.7.7.7]
* A0128_00010: DNA polymerase III subunit beta [K02338; EC 2.7.7.7]
* A0128_19230: DNA polymerase III subunit gamma/tau [K02343; EC 2.7.7.7]
* A0128_19340: hypothetical protein [K02343; EC 2.7.7.7]
* A0128_00060: DNA polymerase III subunit delta [K02340; EC 2.7.7.7]
* A0128_09885: primosomal protein N' [K04066; EC 5.6.2.4]
